# Fluorobenzoate degradation - Microlunatus sp. Gsoil 973
KEGG pathway micg00364
Organism: Microlunatus sp. Gsoil 973 (Prokaryotes > Bacteria > Actinomycetota > Microlunatus)
Genes are placed on KEGG's reference pathway by orthology. The organism may not use every step.
Class: Metabolism > Xenobiotics biodegradation and metabolism

Reactions
5-Fluoromuconolactone => 2-Maleylacetate. 5-Fluoromuconolactone + H2O <=> 2-Maleylacetate + Hydrofluoric acid (R08120, EC 3.1.1.45). Catalysed by carboxymethylenebutenolidase: GJV80_12610.
4-Fluoromuconolactone => 2-Maleylacetate. 4-Fluoromuconolactone + H2O <=> 2-Maleylacetate + Hydrofluoric acid (R08121, EC 3.1.1.45). Catalysed by carboxymethylenebutenolidase: GJV80_12610.
